Coenzyme F420 biosynthesis in Flexivirga oryzae

Class: Cofactor biosynthesis. Proteins placed by automatic annotation (unreviewed entries).

Member: phosphoenolpyruvate guanylyltransferase (EC 2.7.7.105). Genes: fbiD (FHU39_000820, A0A839N5C4)
  phosphoenolpyruvate + GTP + H(+) = enolpyruvoyl-2-diphospho-5'-guanosine + diphosphate [RHEA:30519]
